MapMan bin: RNA processing > RNA modification > tRNA maturation > tRNA thiolation CTU1-URM1 pathway > CTU1-CTU2 tRNA thiouridylase complex > component CTU2
Species: Lotus japonicus
Database: MapMan bin assignment (MapMan store resource 543)
Identifier: 16.2.4.13.4.2
Parent bin: RNA processing > RNA modification > tRNA maturation > tRNA thiolation CTU1-URM1 pathway > CTU1-CTU2 tRNA thiouridylase complex

Genes assigned to this bin (1):
- lotjagi1g1v0673000
